Cysteine and methionine metabolism in Chryseobacterium taklimakanense
Subsystem of 536441.7 (emmamglass/ProbioticsAndWomensHealth), a genome-scale metabolic model of Chryseobacterium taklimakanense. It holds 20 reactions and 30 genes.
The model file names no subsystems; reactions are grouped by the subsystem or pathway that their identifiers have in BiGG, VMH, KEGG or MetaCyc, so a group may be only a fragment of its pathway.
Identifiers like lug:FPZ22_02675 are KEGG genes, often of other species, which seem to stand in for this genome's matching genes.

1. Serine Acetyltransferase, EC 2.3.1.30
   Acetyl-CoA + L-Serine <-> CoA + O-Acetyl-L-serine  (cytosol)
   Genes: ctak:4412677_00195 or ctak:4412677_01809 or lug:FPZ22_02675

2. Cysteine Synthase, EC 2.5.1.47, 2.5.1.65
   H2S + O-Acetyl-L-serine -> Acetate + L-Cysteine  (cytosol)
   Genes: pfla:Pflav_073950 or ctak:4412677_01327 or ctak:4412677_00194

3. CGT, EC 2.6.1.1, 2.6.1.3
   Mercaptopyruvate + L-Glutamate <-> L-Cysteine + 2-Oxoglutarate  (cytosol)
   Genes: ctak:4412677_00511 or ctak:4412677_00282 or ctak:4412677_02003

4. L-Cysteate:2-oxoglutarate aminotransferase, EC 2.6.1.1
   L-Cysteate + 2-Oxoglutarate <-> 3-Sulfopyruvate + L-Glutamate  (cytosol)
   Genes: ctak:4412677_00511 or ctak:4412677_00282 or ctak:4412677_02003

5. 3-Sulfino-L-Alanine:2-Oxoglutarate Aminotransferase, EC 2.6.1.1
   3-Sulfinoalanine + 2-Oxoglutarate <-> 3-Sulfinopyruvate + L-Glutamate  (cytosol)
   Genes: ctak:4412677_00511 or ctak:4412677_00282 or ctak:4412677_02003

6. 2-keto-4-methylthiobutyrate transamination, EC 2.6.1.5, 2.6.1.57
   4-methylthio 2-oxobutyrate + L-Glutamate <-> 2-Oxoglutarate + L-Methionine  (cytosol)
   Genes: mdv:C5Q96_00430

7. 5-Methyltetrahydrofolate:L-homocysteine S-methyltransferase, EC 2.1.1.13
   Homocysteine + 5-Methyltetrahydrofolate <-> L-Methionine + Tetrahydrofolate  (cytosol)
   Genes: ctak:4412677_01962 or ctak:4412677_01960 or daa:AKL17_2636

8. L-Methionine methanethiol-lyase (deaminating), EC 4.4.1.11
   H2O + L-Methionine -> MTTL + NH3 + 2-Oxobutyrate  (cytosol)
   Genes: ctak:4412677_00856

9. L-methionine:oxidized-thioredoxin S-oxidoreductase, EC 1.8.4.13, 1.8.4.14
   H2O + L-Methionine + trdox <-> L-Methionine S-oxide + trdrd  (cytosol)
   Genes: ctak:4412677_02494

10. Methionine Adenosyltransferase, EC 2.5.1.6
   H2O + ATP + L-Methionine -> Phosphate + PPi + S-Adenosyl-L-methionine + H+  (cytosol)
   Genes: ctak:4412677_01390

11. DNA (cytosine-5-)-methyltransferase, EC 2.1.1.37
   DNA cytosine + S-Adenosyl-L-methionine <-> DNA 5-methylcytosine + S-Adenosyl-homocysteine + H+  (cytosol)
   Genes: sgq:SGLAD_v1c04160 or amij:EQM06_00700 or hpm:HPSJM_00295 or fbr:FBFL15_2963 or mho:MHO_0360 or dsw:QR90_05065

12. ADENOSYLHOMOCYSTEINASE-RXN, EC 3.3.1.1
   H2O + S-Adenosyl-homocysteine <-> Homocysteine + Adenosine  (cytosol)
   Genes: ctak:4412677_00701

13. S-Adenosyl-L-homocysteine homocysteinylribohydrolase, EC 3.2.2.9
   H2O + S-Adenosyl-homocysteine <-> S-Ribosylhomocysteine + Adenine  (cytosol)
   Genes: ctak:4412677_01635

14. 5'-methylthioadenosine nucleosidase, EC 3.2.2.16, 3.2.2.9
   5-Methylthioadenosine + H2O <-> 5-Methylthio-D-ribose + Adenine  (cytosol)
   Genes: ctak:4412677_01635

15. (R)-2-hydroxyacid:NAD+ oxidoreductase, EC 1.1.1.272, 1.1.1.337
   (2R)-3-Sulfolactate + NAD <-> NADH + H+ + 3-Sulfopyruvate  (cytosol)
   Genes: ctak:4412677_01014

16. L-Cysteine Hydrogen-Sulfide-Lyase (Deaminating; Pyruvate-Forming), EC 4.1.99.1, 4.4.1.1, 4.4.1.28
   H2O + L-Cysteine -> NH3 + Pyruvate + H+ + H2S  (cytosol)
   Genes: ctak:4412677_00992

17. L-Cystine L-Cysteine-Lyase (Deaminating), EC 4.4.1.1, 4.4.1.8
   L-Cystine + H2O <-> Thiocysteine + NH3 + Pyruvate  (cytosol)
   Genes: ctak:4412677_00992

18. Homoserine O-Succinyltransferase, EC 2.3.1.46
   L-Homoserine + Succinyl-CoA -> O-Succinyl-L-homoserine + CoA  (cytosol)
   Genes: mmil:sm9_0876 or spik:EXU85_11320 or ctak:4412677_01957

19. Acetyl-CoA:L-homoserine O-acetyltransferase, EC 2.3.1.31
   Acetyl-CoA + L-Homoserine -> O-Acetyl-L-homoserine + CoA  (cytosol)
   Genes: mmil:sm9_0876 or spik:EXU85_11320 or ctak:4412677_01957

20. L-Serine hydro-lyase (deaminating), EC 4.3.1.17
   L-Serine <-> Dehydroalanine + H2O  (cytosol)
   Genes: ctak:4412677_02506